Organism: Canis lupus familiaris

Receptors in cell-cell communication lists:
1. AGER: listed by ConnectomeDB2025; inferred from the human pair; PMID 14623906
2. CD209: listed by ConnectomeDB2025; inferred from the human pair; PMID 16246332
3. ICAM1 (Intercellular adhesion molecule 1): listed by ConnectomeDB2025; inferred from the human pair; PMID 1980124

Ligand: ITGB2